MapMan bin: Nutrient uptake > metal homeostasis
Species: Avicennia marina
Database: MapMan bin assignment (PLAZA 5.0)
Identifier: 25.4
Parent bin: Nutrient uptake
Child terms with annotated genes: Nutrient uptake > metal homeostasis > reduction-based strategy uptake (2); Nutrient uptake > metal homeostasis > iron (49); Nutrient uptake > metal homeostasis > copper (16)

Nutrient uptake > metal homeostasis > reduction-based strategy uptake (2):
MSTRG.20345, MSTRG.20848

Nutrient uptake > metal homeostasis > iron (49):
MSTRG.1144, MSTRG.12200, MSTRG.12953, MSTRG.13547, MSTRG.14412, MSTRG.15614, MSTRG.16406, MSTRG.16716, MSTRG.16935, MSTRG.17230, MSTRG.18425, MSTRG.18701, MSTRG.18966, MSTRG.18968, MSTRG.193, MSTRG.19813, MSTRG.19970, MSTRG.19971, MSTRG.20184, MSTRG.20244, MSTRG.20380, MSTRG.20583, MSTRG.2118, MSTRG.2224, MSTRG.23634,
MSTRG.23637, MSTRG.23638, MSTRG.23639, MSTRG.23944, MSTRG.24689, MSTRG.27532, MSTRG.27673, MSTRG.3065, MSTRG.3233, MSTRG.3497, MSTRG.3498, MSTRG.3499, MSTRG.4125, MSTRG.42, MSTRG.4419, MSTRG.5301, MSTRG.5550, MSTRG.6888, MSTRG.8535, MSTRG.856, MSTRG.8625, MSTRG.8926, MSTRG.9091, MSTRG.9903

Nutrient uptake > metal homeostasis > copper (16):
MSTRG.26789, MSTRG.5619, MSTRG.5618, MSTRG.17111, MSTRG.19454, MSTRG.10039, MSTRG.17823, MSTRG.9104, MSTRG.1711, MSTRG.14089, MSTRG.12658, MSTRG.24771, MSTRG.25994, MSTRG.12659, MSTRG.21824, MSTRG.19813
